Glycolysis / Gluconeogenesis in Chlorella ohadii
Subsystem of Chlorella Ohadii GEM (fayazsoleymani/c_ohadii_GEM), a genome-scale metabolic model of Chlorella ohadii. It holds 21 reactions and 35 genes.
The model file names no subsystems; reactions are grouped by the subsystem or pathway that their identifiers have in BiGG, VMH, KEGG or MetaCyc, so a group may be only a fragment of its pathway.

reaction | equation | compartment | EC | gene rule | PMID
pyruvate:thiamin diphosphate acetaldehydetransferase (decarboxylating) | thiamine diphosphate [cytoplasm] + H+ [cytoplasm] + pyruvate [cytoplasm] -> pmet_RXN-12583 [0] | several | - | (KAI7835873.1 and KAI7836675.1 and KAI7837666.1 and KAI7837667.1 and KAI7839908.1 and KAI7844557.1 and KAI7846180.1) or KAI7841502.1 or KAI7842955.1 or KAI7842956.1 or KAI7842957.1 | -
D-Glycerate:NAD+ 2-oxidoreductase | NAD+ [cytoplasm] + (R)-glycerate [cytoplasm] + 5.02051e-06 prot_KAI7839602.1 [0] -> NADH [cytoplasm] + H+ [cytoplasm] + hydroxypyruvate [cytoplasm] | several | - | KAI7845833.1 | -
ribulose-phosphate 3-epimerase;ribulose phosphate 3-epimerase;pentose-5-phosphate 3-epimerase | D-xylulose 5-phosphate -> D-ribulose 5-phosphate | chloroplast | 5.1.3.1 | KAI7843112.1 and KAI7845266.1 | -
tetrahydrogeranylgeranyl diphosphate reductase;tetrahydrogeranylgeranyl-PP reductase | tetrahydrogeranylgeranyl diphosphate + H+ + NADPH -> phytyl diphosphate + NADP+ | chloroplast | - | KAI7845337.1 | -
anthranilate phosphoribosyl transferase;anthranilate phosphoribosyltransferase | anthranilate + 5-phospho-alpha-D-ribose 1-diphosphate -> N-(5-phosphoribosyl)-anthranilate + diphosphate | cytoplasm | 2.4.2.18 | KAI7841008.1 | -
3,8-divinyl protochlorophyllide a 8-vinyl-reductase (NADPH);3,8-divinyl protochlorophyllide 8-vinyl reductase | 3,8-divinyl protochlorophyllide a + H+ + NADPH -> protochlorophyllide a + NADP+ | mitochondrion | 1.3.1.75 | KAI7839258.1 | -
D-glyceraldehyde-3-phosphate:NADP+ oxidoreductase (phosphorylating) | 3-phospho-D-glyceroyl phosphate + NADPH + H+ -> phosphoric acid + NADP+ + D-glyceraldehyde 3-phosphate | cytoplasm | - | KAI7837751.1 or KAI7839438.1 | -
beta-D-fructose-1,6-bisphosphate D-glyceraldehyde-3-phosphate-lyase (glycerone-phosphate-forming) | glycerone phosphate + D-glyceraldehyde 3-phosphate -> beta-D-Fructose 1,6-bisphosphate | cytoplasm | - | KAI7838012.1 or KAI7840764.1 or KAI7844816.1 or KAI7840511.1 or KAI7838013.1 | -
propionyl CoA carboxylase;propionyl-CoA carboxylase_mitochondrion | ADP + (S)-methylmalonyl-CoA + H+ + phosphate -> ATP + hydrogencarbonate + propanoyl-CoA | mitochondrion | 6.4.1.3 | KAI7841351.1 and KAI7845174.1 | -
D-glucose 6-phosphate 1-epimerase | ALPHA-GLC-6-P [cytoplasm] -> pmet_GLUCOSE-6-PHOSPHATE-1-EPIMERASE-RXN [0] | several | 5.1.3.15 | KAI7838814.1 or KAI7846343.1 | - Closed in the default model.
alpha-D-Glucose 6-phosphate ketol-isomerase | ALPHA-GLC-6-P -> beta-D-Fructose 6-phosphate | cytoplasm | - | KAI7835527.1 and KAI7837397.1 | - Closed in the default model.
RXN-14209_endoplasmicReticulum | H2O [endoplasmicReticulum] + NADP+ [endoplasmicReticulum] + 4-Aminobutanal [endoplasmicReticulum] -> pmet_RXN-14209 [0] | several | - | KAI7838277.1 or KAI7843054.1 or KAI7843680.1 or KAI7845087.1 | - Closed in the default model.
R07890_endoplasmicReticulum | NAD+ + 3-Hydroxy-OPC8-CoA -> H+ + NADH + 3-Oxo-OPC8-CoA | endoplasmicReticulum | - | KAI7835999.1 | - Closed in the default model.
D-Glyceraldehyde-3-phosphate:NADP+ oxidoreductase(phosphorylating) | 4.11357e-06 prot_KAI7839438.1 + pmet_R01063 -> | 0 | - | - | -
D-Glyceraldehyde-3-phosphate:NADP+ oxidoreductase(phosphorylating) | 6.93046e-06 prot_KAI7837751.1 + pmet_R01063 -> | 0 | - | - | -
D-Glyceraldehyde-3-phosphate:NADP+ oxidoreductase(phosphorylating) | 6.2637e-06 prot_KAI7839438.1 [0] + pmet_R01063 [boundary] -> | several | - | - | -
D-Glyceraldehyde-3-phosphate:NADP+ oxidoreductase(phosphorylating) | 7.79604e-06 prot_KAI7837751.1 [0] + pmet_R01063 [boundary] -> | several | - | - | -
enzyme N6-(dihydrolipoyl)lysine:NAD+ oxidoreductase | 4.5146e-06 prot_KAI7835395.1 + pmet_R07618 -> | 0 | - | - | -
enzyme N6-(dihydrolipoyl)lysine:NAD+ oxidoreductase | 7.07929e-06 prot_KAI7839906.1 + pmet_R07618 -> | 0 | - | - | -
enzyme N6-(dihydrolipoyl)lysine:NAD+ oxidoreductase | 3.89024e-06 prot_KAI7835395.1 [0] + pmet_R07618 [boundary] -> | several | - | - | -
enzyme N6-(dihydrolipoyl)lysine:NAD+ oxidoreductase | 6.87166e-06 prot_KAI7839906.1 [0] + pmet_R07618 [boundary] -> | several | - | - | -

Genes: KAI7835873.1, KAI7836675.1, KAI7837666.1, KAI7837667.1, KAI7839908.1, KAI7844557.1, KAI7846180.1, KAI7841502.1, KAI7842955.1, KAI7842956.1, KAI7842957.1, KAI7845833.1, KAI7843112.1, KAI7845266.1, KAI7845337.1, KAI7841008.1, KAI7839258.1, KAI7837751.1, KAI7839438.1, KAI7838012.1, KAI7840764.1, KAI7844816.1, KAI7840511.1, KAI7838013.1, KAI7841351.1, KAI7845174.1, KAI7838814.1, KAI7846343.1, KAI7835527.1, KAI7837397.1, KAI7838277.1, KAI7843054.1, KAI7843680.1, KAI7845087.1, KAI7835999.1